# Pnpla2
Organism: Mus musculus (translated from human by orthology)
Evidence: text mining, prediction, high-throughput screens or automatic expansion of pathway diagrams; not curated as such by hand
Identifier: Q8BJ56
Protein name: Patatin-like phospholipase domain-containing protein 2

Text-mined or predicted regulation:
- Prkaa1 (5'-AMP-activated protein kinase catalytic subunit alpha-1) acts on Pnpla2 [Sparser; PMID 35053204]
- Elf1 (ETS-related transcription factor Elf-1) induces transcription of Pnpla2 [ExTRI; PMID 16705060]
- Tfe3 (Transcription factor E3) induces transcription of Pnpla2 [ExTRI; PMID 23885019]
- Transcription factors without a cited paper, each regulates transcription of Pnpla2: Cebpa [ARACNe-GTEx, PAZAR, DoRothEA confidence D]; Fos, Hnf4a, Tfap2c [PAZAR, DoRothEA confidence D]